Pathway: Ubiquinone and other terpenoid-quinone biosynthesis - Pseudorhizobium banfieldiae
KEGG pathway rht00130
Organism: Pseudorhizobium banfieldiae (Prokaryotes > Bacteria > Alphaproteobacteria > Pseudorhizobium)
Derived from the reference map by orthology, which does not show that the pathway is active here.
Class: Metabolism > Metabolism of cofactors and vitamins

[Ubiquinone biosynthesis, O2-independent, prokaryotes, chorismate (+ polyprenyl-PP) => ubiquinol (module M00989, partly present)]
1) Chorismate <=> 4-Hydroxybenzoate. Reaction R01302. No gene is listed for this step.
2) 4-Hydroxybenzoate + all-trans-Polyprenyl diphosphate => 4-Hydroxy-3-polyprenylbenzoate. all-trans-Polyprenyl diphosphate + 4-Hydroxybenzoate <=> 4-Hydroxy-3-polyprenylbenzoate + Diphosphate (R05000, EC 2.5.1.39). Catalysed by 4-hydroxybenzoate polyprenyltransferase: ubiA (NT26_0467).
3) 4-Hydroxy-3-polyprenylbenzoate => 2-Polyprenylphenol. 2-Polyprenylphenol + CO2 <=> 4-Hydroxy-3-polyprenylbenzoate (R04985, EC 4.1.1.98). Catalysed by 4-hydroxy-3-polyprenylbenzoate decarboxylase: ubiD (NT26_3003); flavin prenyltransferase: bsdB (NT26_3002).
4) 2-Polyprenylphenol => 2-Polyprenyl-6-hydroxyphenol. 2-Polyprenylphenol + Prephenate + Acceptor <=> 2-Polyprenyl-6-hydroxyphenol + Phenylpyruvate + CO2 + Reduced acceptor (R13439, EC 1.97.1.15). Catalysed by 2-(all-trans-polyprenyl)phenol 6-hydroxylase (prephenate) UbiU: yhbU (NT26_3005); 2-(all-trans-polyprenyl)phenol 6-hydroxylase (prephenate) UbiV: NT26_3006.
5) 2-Polyprenyl-6-hydroxyphenol => 2-Polyprenyl-6-methoxyphenol. 2-Polyprenyl-6-hydroxyphenol + S-Adenosyl-L-methionine <=> 2-Polyprenyl-6-methoxyphenol + S-Adenosyl-L-homocysteine (R08769, EC 2.1.1.222). Catalysed by 2-polyprenyl-6-hydroxyphenyl methylase / 3-demethylubiquinone-9 3-methyltransferase: ubiG (NT26_3385).
6) 2-Polyprenyl-6-methoxyphenol => 2-Methoxy-6-all-trans-polyprenyl-1,4-benzoquinol. 2-Polyprenyl-6-methoxyphenol + Prephenate + Acceptor <=> 2-Methoxy-6-all-trans-polyprenyl-1,4-benzoquinol + Phenylpyruvate + CO2 + Reduced acceptor (R13440, EC 1.97.1.15). Catalysed by 2-(all-trans-polyprenyl)phenol 6-hydroxylase (prephenate) UbiU: yhbU; 2-(all-trans-polyprenyl)phenol 6-hydroxylase (prephenate) UbiV: NT26_3006.
7) 2-Methoxy-6-all-trans-polyprenyl-1,4-benzoquinol => 5-Methoxy-2-methyl-3-(all-trans-polyprenyl)benzene-1,4-diol. S-Adenosyl-L-methionine + 2-Methoxy-6-all-trans-polyprenyl-1,4-benzoquinol <=> S-Adenosyl-L-homocysteine + 5-Methoxy-2-methyl-3-(all-trans-polyprenyl)benzene-1,4-diol (R09737, EC 2.1.1.201). Catalysed by demethylmenaquinone methyltransferase / 2-methoxy-6-polyprenyl-1,4-benzoquinol methylase: ubiE (NT26_4299).
8) 5-Methoxy-2-methyl-3-(all-trans-polyprenyl)benzene-1,4-diol => 3-Demethylubiquinol. 5-Methoxy-2-methyl-3-(all-trans-polyprenyl)benzene-1,4-diol + Prephenate + Acceptor <=> 3-Demethylubiquinol + Phenylpyruvate + CO2 + Reduced acceptor (R13441, EC 1.97.1.15). Catalysed by 2-(all-trans-polyprenyl)phenol 6-hydroxylase (prephenate) UbiU: yhbU; 2-(all-trans-polyprenyl)phenol 6-hydroxylase (prephenate) UbiV: NT26_3006.
9) 3-Demethylubiquinol => Ubiquinol. S-Adenosyl-L-methionine + 3-Demethylubiquinol <=> S-Adenosyl-L-homocysteine + Ubiquinol (R12657, EC 2.1.1.64). Catalysed by 2-polyprenyl-6-hydroxyphenyl methylase / 3-demethylubiquinone-9 3-methyltransferase: ubiG.

[Further reactions]
- Demethylmenaquinol => Menaquinol. Demethylmenaquinol + S-Adenosyl-L-methionine <=> Menaquinol + S-Adenosyl-L-homocysteine (R09736, EC 2.1.1.163). Catalysed by demethylmenaquinone methyltransferase / 2-methoxy-6-polyprenyl-1,4-benzoquinol methylase: ubiE.
- 2-Polyprenyl-6-methoxyphenol => 2-Methoxy-6-all-trans-polyprenyl-1,4-benzoquinol. 2-Polyprenyl-6-methoxyphenol + Oxygen <=> 2-Methoxy-6-all-trans-polyprenyl-1,4-benzoquinol + H2O (R12658, EC 1.14.13.-). Catalysed by 2-octaprenyl-6-methoxyphenol hydroxylase: NT26_1826, NT26_3579.
- Phylloquinone => Phylloquinol. Phylloquinone + NADH + H+ <=> Phylloquinol + NAD+ (R03816, EC 1.6.5.2). Catalysed by NAD(P)H dehydrogenase (quinone): wrbA (NT26_1531).
- Menaquinone => Menaquinol. Menaquinone + H+ + NADH <=> Menaquinol + NAD+ (R02964, EC 1.6.5.2). Catalysed by NAD(P)H dehydrogenase (quinone): wrbA.
- 2-Polyprenyl-6-methoxyphenol + Oxygen <=> 2-Polyprenyl-6-methoxy-1,4-benzoquinone + H2O (R08773, EC 1.14.13.-). Catalysed by 2-octaprenyl-6-methoxyphenol hydroxylase: NT26_1826, NT26_3579.
- 2-Polyprenyl-6-methoxy-1,4-benzoquinone + S-Adenosyl-L-methionine <=> 2-Polyprenyl-3-methyl-6-methoxy-1,4-benzoquinone + S-Adenosyl-L-homocysteine (R08774). Catalysed by demethylmenaquinone methyltransferase / 2-methoxy-6-polyprenyl-1,4-benzoquinol methylase: ubiE.

[Other genes on the map]
- NT26_3004: putative lipid carrier protein-like protein [K24843]
